A KEGG organism pathway
Organism: Myroides odoratus (Prokaryotes > Bacteria > Bacteroidota > Myroides)
The steps and any description are KEGG's general ones. This genome's genes are matched to them by orthology.

[Reaction sequence 1]
Step 1: Acetyl-[acyl-carrier protein] + Malonyl-[acyl-carrier protein] => Acetoacetyl-[acp]. Acetyl-[acyl-carrier protein] + Malonyl-[acyl-carrier protein] <=> Acetoacetyl-[acp] + CO2 + Acyl-carrier protein (R04355, EC 2.3.1.179, 2.3.1.41). Catalysed by 3-oxoacyl-[acyl-carrier-protein] synthase I: I6I89_16665, I6I89_16725, I6I89_16740; 3-oxoacyl-[acyl-carrier-protein] synthase II: fabF (I6I89_12075), fabF (I6I89_17550).
Step 2: Acetoacetyl-[acp] <=> (3R)-3-Hydroxybutanoyl-[acyl-carrier protein]. (3R)-3-Hydroxybutanoyl-[acyl-carrier protein] + NADP+ <=> Acetoacetyl-[acp] + NADPH + H+ (R04533, EC 1.1.1.100). Catalysed by 3-oxoacyl-[acyl-carrier protein] reductase: fabG (I6I89_08085), fabG (I6I89_16660).
Step 3: (3R)-3-Hydroxybutanoyl-[acyl-carrier protein] <=> But-2-enoyl-[acyl-carrier protein]. (3R)-3-Hydroxybutanoyl-[acyl-carrier protein] <=> But-2-enoyl-[acyl-carrier protein] + H2O (R04428, EC 4.2.1.59). Catalysed by 3-hydroxyacyl-[acyl-carrier-protein] dehydratase: I6I89_16775; UDP-3-O-[3-hydroxymyristoyl] N-acetylglucosamine deacetylase / 3-hydroxyacyl-[acyl-carrier-protein] dehydratase: I6I89_05170.
Step 4: But-2-enoyl-[acyl-carrier protein] <=> Butyryl-[acp]. Butyryl-[acp] + NAD+ <=> But-2-enoyl-[acyl-carrier protein] + NADH + H+ (R04429, EC 1.3.1.9). Catalysed by enoyl-[acyl-carrier protein] reductase / trans-2-enoyl-CoA reductase (NAD+): I6I89_11705; enoyl-[acyl-carrier protein] reductase II: I6I89_06725.
Step 5: Butyryl-[acp] + Malonyl-[acyl-carrier protein] => 3-Oxohexanoyl-[acp]. Butyryl-[acp] + Malonyl-[acyl-carrier protein] <=> 3-Oxohexanoyl-[acp] + CO2 + Acyl-carrier protein (R04952, EC 2.3.1.179, 2.3.1.41). Catalysed by 3-oxoacyl-[acyl-carrier-protein] synthase I: I6I89_16665, I6I89_16725, I6I89_16740; 3-oxoacyl-[acyl-carrier-protein] synthase II: fabF.
Step 6: 3-Oxohexanoyl-[acp] <=> (3R)-3-Hydroxyhexanoyl-[acyl-carrier protein]. (3R)-3-Hydroxyhexanoyl-[acyl-carrier protein] + NADP+ <=> 3-Oxohexanoyl-[acp] + NADPH + H+ (R04953, EC 1.1.1.100). Catalysed by 3-oxoacyl-[acyl-carrier protein] reductase: fabG.
Step 7: (3R)-3-Hydroxyhexanoyl-[acyl-carrier protein] <=> trans-Hex-2-enoyl-[acp]. (3R)-3-Hydroxyhexanoyl-[acyl-carrier protein] <=> trans-Hex-2-enoyl-[acp] + H2O (R04954, EC 4.2.1.59). Catalysed by 3-hydroxyacyl-[acyl-carrier-protein] dehydratase: I6I89_16775; UDP-3-O-[3-hydroxymyristoyl] N-acetylglucosamine deacetylase / 3-hydroxyacyl-[acyl-carrier-protein] dehydratase: I6I89_05170.
Step 8: trans-Hex-2-enoyl-[acp] <=> Hexanoyl-[acp]. Hexanoyl-[acp] + NAD+ <=> trans-Hex-2-enoyl-[acp] + NADH + H+ (R04955, EC 1.3.1.9). Catalysed by enoyl-[acyl-carrier protein] reductase / trans-2-enoyl-CoA reductase (NAD+): I6I89_11705; enoyl-[acyl-carrier protein] reductase II: I6I89_06725.
Step 9: Hexanoyl-[acp] + Malonyl-[acyl-carrier protein] => 3-Oxooctanoyl-[acp]. Hexanoyl-[acp] + Malonyl-[acyl-carrier protein] <=> 3-Oxooctanoyl-[acp] + CO2 + Acyl-carrier protein (R04957, EC 2.3.1.179, 2.3.1.41). Catalysed by 3-oxoacyl-[acyl-carrier-protein] synthase I: I6I89_16665, I6I89_16725, I6I89_16740; 3-oxoacyl-[acyl-carrier-protein] synthase II: fabF.
Step 10: 3-Oxooctanoyl-[acp] <=> (3R)-3-Hydroxyoctanoyl-[acyl-carrier protein]. (3R)-3-Hydroxyoctanoyl-[acyl-carrier protein] + NADP+ <=> 3-Oxooctanoyl-[acp] + NADPH + H+ (R04536, EC 1.1.1.100). Catalysed by 3-oxoacyl-[acyl-carrier protein] reductase: fabG.
Step 11: (3R)-3-Hydroxyoctanoyl-[acyl-carrier protein] <=> trans-Oct-2-enoyl-[acp]. (3R)-3-Hydroxyoctanoyl-[acyl-carrier protein] <=> trans-Oct-2-enoyl-[acp] + H2O (R04537, EC 4.2.1.59). Catalysed by 3-hydroxyacyl-[acyl-carrier-protein] dehydratase: I6I89_16775; UDP-3-O-[3-hydroxymyristoyl] N-acetylglucosamine deacetylase / 3-hydroxyacyl-[acyl-carrier-protein] dehydratase: I6I89_05170.
Step 12: trans-Oct-2-enoyl-[acp] <=> Octanoyl-[acp]. Octanoyl-[acp] + NAD+ <=> trans-Oct-2-enoyl-[acp] + NADH + H+ (R04958, EC 1.3.1.9). Catalysed by enoyl-[acyl-carrier protein] reductase / trans-2-enoyl-CoA reductase (NAD+): I6I89_11705; enoyl-[acyl-carrier protein] reductase II: I6I89_06725.
Step 13: Octanoyl-[acp] + Malonyl-[acyl-carrier protein] => 3-Oxodecanoyl-[acp]. Octanoyl-[acp] + Malonyl-[acyl-carrier protein] <=> 3-Oxodecanoyl-[acp] + CO2 + Acyl-carrier protein (R04960, EC 2.3.1.179, 2.3.1.41). Catalysed by 3-oxoacyl-[acyl-carrier-protein] synthase I: I6I89_16665, I6I89_16725, I6I89_16740; 3-oxoacyl-[acyl-carrier-protein] synthase II: fabF.
Step 14: 3-Oxodecanoyl-[acp] <=> (3R)-3-Hydroxydecanoyl-[acyl-carrier protein]. (3R)-3-Hydroxydecanoyl-[acyl-carrier protein] + NADP+ <=> 3-Oxodecanoyl-[acp] + NADPH (R04534, EC 1.1.1.100). Catalysed by 3-oxoacyl-[acyl-carrier protein] reductase: fabG.
Step 15: (3R)-3-Hydroxydecanoyl-[acyl-carrier protein] <=> trans-Dec-2-enoyl-[acp]. (3R)-3-Hydroxydecanoyl-[acyl-carrier protein] <=> trans-Dec-2-enoyl-[acp] + H2O (R04535, EC 4.2.1.59). Catalysed by 3-hydroxyacyl-[acyl-carrier-protein] dehydratase: I6I89_16775; UDP-3-O-[3-hydroxymyristoyl] N-acetylglucosamine deacetylase / 3-hydroxyacyl-[acyl-carrier-protein] dehydratase: I6I89_05170.
Step 16: trans-Dec-2-enoyl-[acp] <=> Decanoyl-[acp]. Decanoyl-[acp] + NAD+ <=> trans-Dec-2-enoyl-[acp] + NADH + H+ (R04961, EC 1.3.1.9). Catalysed by enoyl-[acyl-carrier protein] reductase / trans-2-enoyl-CoA reductase (NAD+): I6I89_11705; enoyl-[acyl-carrier protein] reductase II: I6I89_06725.
Step 17: Decanoyl-[acp] + Malonyl-[acyl-carrier protein] => 3-Oxododecanoyl-[acp]. Decanoyl-[acp] + Malonyl-[acyl-carrier protein] <=> 3-Oxododecanoyl-[acp] + CO2 + Acyl-carrier protein (R04963, EC 2.3.1.179, 2.3.1.41). Catalysed by 3-oxoacyl-[acyl-carrier-protein] synthase I: I6I89_16665, I6I89_16725, I6I89_16740; 3-oxoacyl-[acyl-carrier-protein] synthase II: fabF.
Step 18: 3-Oxododecanoyl-[acp] <=> (3R)-3-Hydroxydodecanoyl-[acyl-carrier protein]. (3R)-3-Hydroxydodecanoyl-[acyl-carrier protein] + NADP+ <=> 3-Oxododecanoyl-[acp] + NADPH + H+ (R04964, EC 1.1.1.100). Catalysed by 3-oxoacyl-[acyl-carrier protein] reductase: fabG.
Step 19: (3R)-3-Hydroxydodecanoyl-[acyl-carrier protein] <=> trans-Dodec-2-enoyl-[acp]. (3R)-3-Hydroxydodecanoyl-[acyl-carrier protein] <=> trans-Dodec-2-enoyl-[acp] + H2O (R04965, EC 4.2.1.59). Catalysed by 3-hydroxyacyl-[acyl-carrier-protein] dehydratase: I6I89_16775; UDP-3-O-[3-hydroxymyristoyl] N-acetylglucosamine deacetylase / 3-hydroxyacyl-[acyl-carrier-protein] dehydratase: I6I89_05170.
Step 20: trans-Dodec-2-enoyl-[acp] <=> Dodecanoyl-[acyl-carrier protein]. Dodecanoyl-[acyl-carrier protein] + NAD+ <=> trans-Dodec-2-enoyl-[acp] + NADH + H+ (R04724, EC 1.3.1.9). Catalysed by enoyl-[acyl-carrier protein] reductase / trans-2-enoyl-CoA reductase (NAD+): I6I89_11705; enoyl-[acyl-carrier protein] reductase II: I6I89_06725.
Step 21: Dodecanoyl-[acyl-carrier protein] + Malonyl-[acyl-carrier protein] => 3-Oxotetradecanoyl-[acp]. Dodecanoyl-[acyl-carrier protein] + Malonyl-[acyl-carrier protein] <=> 3-Oxotetradecanoyl-[acp] + CO2 + Acyl-carrier protein (R04726, EC 2.3.1.179, 2.3.1.41). Catalysed by 3-oxoacyl-[acyl-carrier-protein] synthase I: I6I89_16665, I6I89_16725, I6I89_16740; 3-oxoacyl-[acyl-carrier-protein] synthase II: fabF.
Step 22: 3-Oxotetradecanoyl-[acp] <=> (3R)-3-Hydroxytetradecanoyl-[acyl-carrier protein]. (3R)-3-Hydroxytetradecanoyl-[acyl-carrier protein] + NADP+ <=> 3-Oxotetradecanoyl-[acp] + NADPH + H+ (R04566, EC 1.1.1.100). Catalysed by 3-oxoacyl-[acyl-carrier protein] reductase: fabG.
Step 23: (3R)-3-Hydroxytetradecanoyl-[acyl-carrier protein] <=> trans-Tetradec-2-enoyl-[acp]. (3R)-3-Hydroxytetradecanoyl-[acyl-carrier protein] <=> trans-Tetradec-2-enoyl-[acp] + H2O (R04568, EC 4.2.1.59). Catalysed by 3-hydroxyacyl-[acyl-carrier-protein] dehydratase: I6I89_16775; UDP-3-O-[3-hydroxymyristoyl] N-acetylglucosamine deacetylase / 3-hydroxyacyl-[acyl-carrier-protein] dehydratase: I6I89_05170.
Step 24: trans-Tetradec-2-enoyl-[acp] <=> Tetradecanoyl-[acp]. Tetradecanoyl-[acp] + NAD+ <=> trans-Tetradec-2-enoyl-[acp] + NADH + H+ (R04966, EC 1.3.1.9). Catalysed by enoyl-[acyl-carrier protein] reductase / trans-2-enoyl-CoA reductase (NAD+): I6I89_11705; enoyl-[acyl-carrier protein] reductase II: I6I89_06725.
Step 25: Tetradecanoyl-[acp] + Malonyl-[acyl-carrier protein] => 3-Oxohexadecanoyl-[acp]. Tetradecanoyl-[acp] + Malonyl-[acyl-carrier protein] <=> 3-Oxohexadecanoyl-[acp] + CO2 + Acyl-carrier protein (R04968, EC 2.3.1.179, 2.3.1.41). Catalysed by 3-oxoacyl-[acyl-carrier-protein] synthase I: I6I89_16665, I6I89_16725, I6I89_16740; 3-oxoacyl-[acyl-carrier-protein] synthase II: fabF.
Step 26: 3-Oxohexadecanoyl-[acp] <=> (3R)-3-Hydroxypalmitoyl-[acyl-carrier protein]. (3R)-3-Hydroxypalmitoyl-[acyl-carrier protein] + NADP+ <=> 3-Oxohexadecanoyl-[acp] + NADPH + H+ (R04543, EC 1.1.1.100). Catalysed by 3-oxoacyl-[acyl-carrier protein] reductase: fabG.
Step 27: (3R)-3-Hydroxypalmitoyl-[acyl-carrier protein] <=> trans-Hexadec-2-enoyl-[acp]. (3R)-3-Hydroxypalmitoyl-[acyl-carrier protein] <=> trans-Hexadec-2-enoyl-[acp] + H2O (R04544, EC 4.2.1.59). Catalysed by 3-hydroxyacyl-[acyl-carrier-protein] dehydratase: I6I89_16775; UDP-3-O-[3-hydroxymyristoyl] N-acetylglucosamine deacetylase / 3-hydroxyacyl-[acyl-carrier-protein] dehydratase: I6I89_05170.
Step 28: trans-Hexadec-2-enoyl-[acp] <=> Hexadecanoyl-[acp]. Hexadecanoyl-[acp] + NAD+ <=> trans-Hexadec-2-enoyl-[acp] + NADH + H+ (R04969, EC 1.3.1.9). Catalysed by enoyl-[acyl-carrier protein] reductase / trans-2-enoyl-CoA reductase (NAD+): I6I89_11705; enoyl-[acyl-carrier protein] reductase II: I6I89_06725.

[Reaction sequence 2 (genes listed for only part of it)]
Step 1: Acetyl-CoA <=> Malonyl-CoA. ATP + Acetyl-CoA + HCO3- <=> ADP + Orthophosphate + Malonyl-CoA (R00742, EC 6.4.1.2). Catalysed by acetyl-CoA carboxylase, biotin carboxylase subunit: accC (I6I89_15865); acetyl-CoA carboxylase carboxyl transferase subunit alpha: I6I89_13365; acetyl-CoA carboxylase carboxyl transferase subunit beta: I6I89_13765; acetyl-CoA carboxylase biotin carboxyl carrier protein: accB (I6I89_15860).
Step 2: Malonyl-CoA => Malonyl-[acyl-carrier protein]. Malonyl-CoA + Acyl-carrier protein <=> CoA + Malonyl-[acyl-carrier protein] (R01626, EC 2.3.1.39). Catalysed by [acyl-carrier-protein] S-malonyltransferase: fabD (I6I89_13850).
Step 3: From the substrate of step 1: Acetyl-CoA => Acetyl-[acyl-carrier protein]. Reaction R01624. No gene is listed for this step.
Step 4: Acetyl-[acyl-carrier protein] + Malonyl-[acyl-carrier protein] => Acetoacetyl-[acp]. Reaction R04355 (I6I89_16665, I6I89_16725, I6I89_16740, fabF), as in step 1 of reaction sequence 1.
- Alternative to steps 3-4: Acetyl-CoA + Malonyl-[acyl-carrier protein] => Acetoacetyl-[acp]. Acetyl-CoA + Malonyl-[acyl-carrier protein] <=> Acetoacetyl-[acp] + CoA + CO2 (R10707, EC 2.3.1.180). Catalysed by 3-oxoacyl-[acyl-carrier-protein] synthase III: I6I89_04345, I6I89_04660, I6I89_11890, I6I89_14465, I6I89_15855, I6I89_16685.

[Further reactions]
- Hexadecanoic acid => Palmitoyl-CoA. ATP + Hexadecanoic acid + CoA <=> AMP + Palmitoyl-CoA + Diphosphate (R01280, EC 6.2.1.3). Catalysed by long-chain-fatty-acid---CoA ligase: I6I89_04690.
- Acyl-[acyl-carrier protein] + Malonyl-[acyl-carrier protein] => 3-Oxoacyl-[acyl-carrier protein]. Acyl-[acyl-carrier protein] + Malonyl-[acyl-carrier protein] <=> 3-Oxoacyl-[acyl-carrier protein] + CO2 + Acyl-carrier protein (R02768, EC 2.3.1.179, 2.3.1.41). Catalysed by 3-oxoacyl-[acyl-carrier-protein] synthase I: I6I89_16665, I6I89_16725, I6I89_16740; 3-oxoacyl-[acyl-carrier-protein] synthase II: fabF.
- 3-Oxoacyl-[acyl-carrier protein] <=> (3R)-3-Hydroxyacyl-[acyl-carrier protein]. (3R)-3-Hydroxyacyl-[acyl-carrier protein] + NADP+ <=> 3-Oxoacyl-[acyl-carrier protein] + NADPH + H+ (R02767, EC 1.1.1.100). Catalysed by 3-oxoacyl-[acyl-carrier protein] reductase: fabG.
- (3R)-3-Hydroxyacyl-[acyl-carrier protein] <=> trans-2,3-Dehydroacyl-[acyl-carrier protein]. (3R)-3-Hydroxyacyl-[acyl-carrier protein] <=> trans-2,3-Dehydroacyl-[acyl-carrier protein] + H2O (R10208, EC 4.2.1.59). Catalysed by 3-hydroxyacyl-[acyl-carrier-protein] dehydratase: I6I89_16775; UDP-3-O-[3-hydroxymyristoyl] N-acetylglucosamine deacetylase / 3-hydroxyacyl-[acyl-carrier-protein] dehydratase: I6I89_05170.
- trans-2,3-Dehydroacyl-[acyl-carrier protein] <=> Acyl-[acyl-carrier protein]. Acyl-[acyl-carrier protein] + NAD+ <=> trans-2,3-Dehydroacyl-[acyl-carrier protein] + NADH + H+ (R01403, EC 1.3.1.9). Catalysed by enoyl-[acyl-carrier protein] reductase / trans-2-enoyl-CoA reductase (NAD+): I6I89_11705; enoyl-[acyl-carrier protein] reductase II: I6I89_06725.
- Hexadecanoyl-[acp] + Malonyl-[acyl-carrier protein] => 3-Oxostearoyl-[acp]. Hexadecanoyl-[acp] + Malonyl-[acyl-carrier protein] <=> 3-Oxostearoyl-[acp] + Acyl-carrier protein + CO2 (R07762, EC 2.3.1.179, 2.3.1.41). Catalysed by 3-oxoacyl-[acyl-carrier-protein] synthase I: I6I89_16665, I6I89_16725, I6I89_16740; 3-oxoacyl-[acyl-carrier-protein] synthase II: fabF.
- 3-Oxostearoyl-[acp] <=> (3R)-3-Hydroxyoctadecanoyl-[acyl-carrier protein]. 3-Oxostearoyl-[acp] + NADPH + H+ <=> (3R)-3-Hydroxyoctadecanoyl-[acyl-carrier protein] + NADP+ (R07763, EC 1.1.1.100). Catalysed by 3-oxoacyl-[acyl-carrier protein] reductase: fabG.
- (3R)-3-Hydroxyoctadecanoyl-[acyl-carrier protein] <=> (2E)-Octadecenoyl-[acp]. (3R)-3-Hydroxyoctadecanoyl-[acyl-carrier protein] <=> (2E)-Octadecenoyl-[acp] + H2O (R07764, EC 2.3.1.-, 4.2.1.-). Catalysed by 3-hydroxyacyl-[acyl-carrier-protein] dehydratase: I6I89_16775.
- (2E)-Octadecenoyl-[acp] <=> Octadecanoyl-[acyl-carrier protein]. (2E)-Octadecenoyl-[acp] + NADH + H+ <=> Octadecanoyl-[acyl-carrier protein] + NAD+ (R07765, EC 1.3.1.9). Catalysed by enoyl-[acyl-carrier protein] reductase II: I6I89_06725.
- Octadecanoyl-[acyl-carrier protein] => Oleoyl-[acyl-carrier protein]. Octadecanoyl-[acyl-carrier protein] + 2 Reduced ferredoxin + Oxygen + 2 H+ <=> Oleoyl-[acyl-carrier protein] + 2 Oxidized ferredoxin + 2 H2O (R03370, EC 1.14.19.2). Catalysed by acyl-[acyl-carrier protein] desaturase: I6I89_17525.
- Hexadecanoyl-[acp] => Hexadecenoyl-[acyl-carrier protein]. Hexadecanoyl-[acp] + 2 Reduced ferredoxin + Oxygen + 2 H+ <=> Hexadecenoyl-[acyl-carrier protein] + 2 Oxidized ferredoxin + 2 H2O (R08161, EC 1.14.19.2). Catalysed by acyl-[acyl-carrier protein] desaturase: I6I89_17525.
- Long-chain fatty acid => Long-chain acyl-CoA. ATP + Long-chain fatty acid + CoA <=> AMP + Diphosphate + Long-chain acyl-CoA (R00390, EC 6.2.1.3). Catalysed by long-chain-fatty-acid---CoA ligase: I6I89_04690.

[Other genes on the map]
- I6I89_16670: acyl carrier protein [K02078]
- I6I89_16735: acyl carrier protein [K02078]
- I6I89_17555: acyl carrier protein [K02078]

The pathway described above: Fatty acid biosynthesis - Myroides odoratus
KEGG pathway moa00061
Class: Metabolism > Lipid metabolism

[Modules complete in this genome]
- beta-Oxidation, acyl-CoA synthesis (M00086)
- Fatty acid biosynthesis, initiation (M00082)
- Fatty acid biosynthesis, elongation (M00083)
